Gluconeogenesis in Acinetobacter schindleri NIPH 900

Class: Carbohydrate biosynthesis. Proteins placed by automatic annotation (unreviewed entries).

Member: phosphoenolpyruvate carboxykinase (GTP) (EC 4.1.1.32). Genes: pckG (F965_03069, N8WI15)
  oxaloacetate + GTP = phosphoenolpyruvate + GDP + CO2 [RHEA:10388]
Member: pyruvate, water dikinase (EC 2.7.9.2). Genes: F965_02126 (N8Y0D9)
  pyruvate + ATP + H2O = phosphoenolpyruvate + AMP + phosphate + 2 H(+) [RHEA:11364]
Member: glucose-6-phosphate isomerase (EC 5.3.1.9). Genes: pgi (F965_01365, N8XWP3)
  alpha-D-glucose 6-phosphate = beta-D-fructose 6-phosphate [RHEA:11816]
Member: triose-phosphate isomerase (EC 5.3.1.1). Genes: tpiA (F965_02788, N8XXU3)
  D-glyceraldehyde 3-phosphate = dihydroxyacetone phosphate [RHEA:18585]
